Glutamate metabolism in Riemerella columbina DSM 16469
Subsystem of EMBL GEMs Riemerella columbina DSM 16469, a genome-scale metabolic model of Riemerella columbina DSM 16469. It holds 4 reactions and 3 genes.
The model file names no subsystems; reactions are grouped by the subsystem or pathway that their identifiers have in BiGG, VMH, KEGG or MetaCyc, so a group may be only a fragment of its pathway.

- ATP + L-Glutamate + Ammonium → ADP + L-Glutamine + H+ + Phosphate in the cytosol. Glutamine synthetase (EC 6.3.1.2), encoded by WP_018675032.1.
- L-Glutamate + H2O + NAD+ → 2-Oxoglutarate + H+ + NADH + Ammonium in the cytosol. Glutamate dehydrogenase  NAD (EC 1.4.1.4), encoded by WP_018675494.1.
- L-Glutamate + H2O + NADP+ ⇌ 2-Oxoglutarate + H+ + NADPH + Ammonium in the cytosol. Glutamate dehydrogenase (NADP) (EC 1.4.1.4), encoded by WP_018675494.1.
- L-Glutamine + H2O → L-Glutamate + Ammonium in the periplasm. Glutaminase (EC 6.3.5.5), encoded by WP_018676557.1.